Pathway: Phosphonate and phosphinate metabolism - Necator americanus (New World hookworm)
KEGG pathway nai00440
Organism: Necator americanus (New World hookworm) (Eukaryotes > Animals > other Ecdysozoa > Nematodes)
Projected from a reference pathway through KEGG orthologs, so not all of it need apply to this organism.
Class: Metabolism > Metabolism of other amino acids

## Reactions
* 2-Aminoethylphosphonate => CMP-2-aminoethylphosphonate. CTP + 2-Aminoethylphosphonate <=> Diphosphate + CMP-2-aminoethylphosphonate (R04247, EC 2.7.7.14). Catalysed by ethanolamine-phosphate cytidylyltransferase: NECAME_04831.
* CMP-2-aminoethylphosphonate => Diacylglyceryl-2-aminoethylphosphonate. CMP-2-aminoethylphosphonate + 1,2-Diacyl-sn-glycerol <=> CMP + Diacylglyceryl-2-aminoethylphosphonate (R04920, EC 2.7.8.1). Catalysed by ethanolaminephosphotransferase: NECAME_01699.
* N-Trimethyl-2-aminoethylphosphonate => CMP-N-trimethyl-2-aminoethylphosphonate. CTP + N-Trimethyl-2-aminoethylphosphonate <=> Diphosphate + CMP-N-trimethyl-2-aminoethylphosphonate (R02590, EC 2.7.7.15). Catalysed by choline-phosphate cytidylyltransferase: NECAME_00257, NECAME_10178.
